Propanoyl-CoA degradation in Methylobacterium haplocladii

Class: Metabolic intermediate metabolism. Proteins placed by automatic annotation (unreviewed entries).

Sub-pathway: succinyl-CoA from propanoyl-CoA
Step 1 of 3: propionyl-CoA carboxylase (EC 6.4.1.3). Genes: pccA (MHA02_06770, A0A512IKQ4)
  propanoyl-CoA + hydrogencarbonate + ATP = (S)-methylmalonyl-CoA + ADP + phosphate + H(+) [RHEA:23720]
